Organism: Anthoceros agrestis
Source: MapMan bin assignment (PLAZA 5.0)

Genes assigned to this bin (1):
- AagrBONN_evm.TU.Sc2ySwM_228.5268

MapMan bin: Redox homeostasis > enzymatic reactive oxygen scavenging > superoxide dismutase activities > manganese superoxide dismutase (MSD)
Identifier: 10.2.1.2
Parent bin: Redox homeostasis > enzymatic reactive oxygen scavenging > superoxide dismutase activities
